CDP-diacylglycerol biosynthesis in Desertihabitans brevis

Class: Phospholipid metabolism. Proteins placed by automatic annotation (unreviewed entries).

Sub-pathway: CDP-diacylglycerol from sn-glycerol 3-phosphate
Step 3 of 3: phosphatidate cytidylyltransferase (EC 2.7.7.41). Genes: DT076_03450 (A0A367YXF7)
  a 1,2-diacyl-sn-glycero-3-phosphate + CTP + H(+) = a CDP-1,2-diacyl-sn-glycerol + diphosphate [RHEA:16229]
